# Protein biosynthesis > organelle machinery > plastidial ribosome > small ribosomal subunit proteome > component psRPS11

Organism: Ananas comosus
Source: MapMan bin assignment (PLAZA 5.0)

Genes assigned to this bin (2):
- Aco016797
- Aco025939

Identifier: 17.7.2.2.11
Parent bin: Protein biosynthesis > organelle machinery > plastidial ribosome > small ribosomal subunit proteome
